Organism: Candidatus Nitrosopumilus koreensis AR1, genome GCF_000299365.1 (Nitrososphaerota); 5 of 13 orthologous groups of one pathway present.

- PanB, Ketopantoate hydroxymethyltransferase (COG0413; EC 2.1.2.11): NKOR_RS09075 (WP_014964055.1, 279 aa)
  (6R)-5,10-methylene-5,6,7,8-tetrahydrofolate + 3-methyl-2-oxobutanoate + H2O = 2-dehydropantoate + (6S)-5,6,7,8-tetrahydrofolate
- aPPS, Archaeal pantothenate synthetase (pantoate--beta-alanine ligase, ADP-forming) (COG1701; EC 6.3.2.44): NKOR_RS09070 (WP_014964054.1, 254 aa)
  (R)-pantoate + beta-alanine + ATP = (R)-pantothenate + ADP + phosphate + H(+)
- PoK, Archaeal pantoate kinase (COG1829; EC 2.7.1.169): NKOR_RS09065 (WP_014964053.1, 303 aa)
  (R)-pantoate + ATP = (R)-4-phosphopantoate + ADP + H(+)
- CoaBC, Phosphopantothenoylcysteine synthetase (COG0452; EC 4.1.1.36;EC 6.3.2.5): NKOR_RS09080 (WP_014964056.1, 414 aa)
  N-[(R)-4-phosphopantothenoyl]-L-cysteine + H(+) = (R)-4'-phosphopantetheine + CO2; (R)-4'-phosphopantothenate + L-cysteine + CTP = N-[(R)-4-phosphopantothenoyl]-L-cysteine + CMP + diphosphate + H(+)
- CoaE, Dephospho-CoA kinase (COG0237; EC 2.7.1.24): NKOR_RS09405 (WP_014964118.1, 182 aa)
  3'-dephospho-CoA + ATP = ADP + CoA + H(+)
Not found in this genome: PanE (COG1893), PanD (COG0853), GadA (COG0076), PanC (COG0414), CoaA (COG1072), PanK (COG5146), CoaD (COG0669), CAB4 (COG1019)

Pathway or system: Pantothenate/CoA biosynthesis.
